Caprolactam degradation - Chenopodium album (lamb's quarters)
KEGG pathway calb00930
Organism: Chenopodium album (lamb's quarters)
Derived from the reference map by orthology, which does not show that the pathway is active here.
Only part of this genome's gene assignments is listed here.
Class: Metabolism > Xenobiotics biodegradation and metabolism

[Reactions]
6-Hydroxyhexanoic acid => Adipate semialdehyde. 6-Hydroxyhexanoic acid + NADP+ <=> Adipate semialdehyde + NADPH + H+ (R05231, EC 1.1.1.2). Catalysed by alcohol dehydrogenase (NADP+): LOC145567597 (145567597), LOC145572607 (145572607), LOC145572608 (145572608), LOC145581878 (145581878), LOC145597583 (145597583), LOC145608160 (145608160), LOC145610453 (145610453), LOC145617115 (145617115), LOC145631874 (145631874).
